# DNA damage response > homologous recombination repair (HR) > Smc5-Smc6 complex > NSE1-NSE3-NSE4 subcomplex > Kleisin-like bridging component NSE4

Organism: Solanum lycopersicum
Source: MapMan bin assignment (MapMan store resource 539)

Genes assigned to this bin (4):
- LOC101263499 (non-structural maintenance of chromosomes element 4 homolog A-like)
- Solyc04g025510
- LOC101251938 (non-structural maintenance of chromosomes element 4 homolog A)
- Solyc01g006460

Identifier: 14.3.4.2.1
Parent bin: DNA damage response > homologous recombination repair (HR) > Smc5-Smc6 complex > NSE1-NSE3-NSE4 subcomplex
